Pathway: Fluorobenzoate degradation - Mycolicibacterium psychrotolerans
KEGG pathway mpsc00364
Organism: Mycolicibacterium psychrotolerans (Prokaryotes > Bacteria > Actinomycetota > Mycolicibacterium)
Genes are placed on KEGG's reference pathway by orthology. The organism may not use every step.
Class: Metabolism > Xenobiotics biodegradation and metabolism

Reactions:
Bromoxynil => 3,5-Dibromo-4-hydroxybenzamide. Bromoxynil + H2O <=> 3,5-Dibromo-4-hydroxybenzamide (R07780, EC 4.2.1.84). Catalysed by nitrile hydratase subunit alpha: nthA (MPSYJ_21200); nitrile hydratase subunit beta: MPSYJ_21190.
2-Fluorobenzoate => 2-Fluorocyclohexadiene-cis,cis-1,2-diol-1-carboxylate. 2-Fluorobenzoate + NADH + H+ + Oxygen <=> 2-Fluorocyclohexadiene-cis,cis-1,2-diol-1-carboxylate + NAD+ (R08100, EC 1.14.12.10). Catalysed by benzoate/toluate 1,2-dioxygenase subunit alpha: MPSYJ_05840; benzoate/toluate 1,2-dioxygenase subunit beta: MPSYJ_05850; benzoate/toluate 1,2-dioxygenase reductase component: MPSYJ_05860.
2-Fluorobenzoate => 6-Fluorocyclohexadiene-cis,cis-1,2-diol-1-carboxylate. 2-Fluorobenzoate + NADH + H+ + Oxygen <=> 6-Fluorocyclohexadiene-cis,cis-1,2-diol-1-carboxylate + NAD+ (R08101, EC 1.14.12.10). Catalysed by benzoate/toluate 1,2-dioxygenase subunit alpha: MPSYJ_05840; benzoate/toluate 1,2-dioxygenase subunit beta: MPSYJ_05850; benzoate/toluate 1,2-dioxygenase reductase component: MPSYJ_05860.
3-Fluorocatechol => 2-Fluoro-cis,cis-muconate. 3-Fluorocatechol + Oxygen <=> 2-Fluoro-cis,cis-muconate (R08114, EC 1.13.11.1). Catalysed by catechol 1,2-dioxygenase: catA (MPSYJ_05810).
5-Fluoromuconolactone => 2-Maleylacetate. 5-Fluoromuconolactone + H2O <=> 2-Maleylacetate + Hydrofluoric acid (R08120, EC 3.1.1.45). Catalysed by carboxymethylenebutenolidase: MPSYJ_35470, MPSYJ_43090.
4-Fluorocatechol => 3-Fluoro-cis,cis-muconate. 4-Fluorocatechol + Oxygen <=> 3-Fluoro-cis,cis-muconate (R08115, EC 1.13.11.1). Catalysed by catechol 1,2-dioxygenase: catA.
4-Fluoromuconolactone => 2-Maleylacetate. 4-Fluoromuconolactone + H2O <=> 2-Maleylacetate + Hydrofluoric acid (R08121, EC 3.1.1.45). Catalysed by carboxymethylenebutenolidase: MPSYJ_35470, MPSYJ_43090.
3-Fluorobenzoate => 3-Fluorocyclohexadiene-cis,cis-1,2-diol-1-carboxylate. 3-Fluorobenzoate + NADH + Oxygen + H+ <=> 3-Fluorocyclohexadiene-cis,cis-1,2-diol-1-carboxylate + NAD+ (R08108, EC 1.14.12.10). Catalysed by benzoate/toluate 1,2-dioxygenase subunit alpha: MPSYJ_05840; benzoate/toluate 1,2-dioxygenase subunit beta: MPSYJ_05850; benzoate/toluate 1,2-dioxygenase reductase component: MPSYJ_05860.
3-Fluorobenzoate => 5-Fluorocyclohexadiene-cis,cis-1,2-diol-1-carboxylate. 3-Fluorobenzoate + NADH + H+ + Oxygen <=> 5-Fluorocyclohexadiene-cis,cis-1,2-diol-1-carboxylate + NAD+ (R08109, EC 1.14.12.10). Catalysed by benzoate/toluate 1,2-dioxygenase subunit alpha: MPSYJ_05840; benzoate/toluate 1,2-dioxygenase subunit beta: MPSYJ_05850; benzoate/toluate 1,2-dioxygenase reductase component: MPSYJ_05860.
4-Fluorobenzoate => 4-Fluorocyclohexadiene-cis,cis-1,2-diol-1-carboxylate. 4-Fluorobenzoate + NADH + H+ + Oxygen <=> 4-Fluorocyclohexadiene-cis,cis-1,2-diol-1-carboxylate + NAD+ (R08110, EC 1.14.12.10). Catalysed by benzoate/toluate 1,2-dioxygenase subunit alpha: MPSYJ_05840; benzoate/toluate 1,2-dioxygenase subunit beta: MPSYJ_05850; benzoate/toluate 1,2-dioxygenase reductase component: MPSYJ_05860.
